A KEGG organism pathway
Organism: Methylococcus sp. EFPC2 (Prokaryotes > Bacteria > other Gammaproteobacteria > Methylococcus)
The steps and any description are KEGG's general ones. This genome's genes are matched to them by orthology.
Only part of this genome's gene assignments is listed here.

Reaction sequence 1 (genes listed for only part of it)
1) Chorismate <=> 4-Hydroxybenzoate. 4-Hydroxybenzoate + Pyruvate <=> Chorismate (R01302, EC 4.1.3.40). Catalysed by chorismate lyase: JWZ97_00365.
2) 4-Hydroxybenzoate + all-trans-Polyprenyl diphosphate => 4-Hydroxy-3-polyprenylbenzoate. all-trans-Polyprenyl diphosphate + 4-Hydroxybenzoate <=> 4-Hydroxy-3-polyprenylbenzoate + Diphosphate (R05000, EC 2.5.1.39). Catalysed by 4-hydroxybenzoate polyprenyltransferase: ubiA (JWZ97_00360).
3) 4-Hydroxy-3-polyprenylbenzoate => 2-Polyprenylphenol. 2-Polyprenylphenol + CO2 <=> 4-Hydroxy-3-polyprenylbenzoate (R04985, EC 4.1.1.98). Catalysed by 4-hydroxy-3-polyprenylbenzoate decarboxylase: ubiD (JWZ97_14355).
4) 2-Polyprenylphenol => 2-Polyprenyl-6-hydroxyphenol. Reaction R08768.
5) 2-Polyprenyl-6-hydroxyphenol => 2-Polyprenyl-6-methoxyphenol. 2-Polyprenyl-6-hydroxyphenol + S-Adenosyl-L-methionine <=> 2-Polyprenyl-6-methoxyphenol + S-Adenosyl-L-homocysteine (R08769, EC 2.1.1.222). Catalysed by 2-polyprenyl-6-hydroxyphenyl methylase / 3-demethylubiquinone-9 3-methyltransferase: ubiG (JWZ97_01915), ubiG (JWZ97_03830).
6) 2-Polyprenyl-6-methoxyphenol => 2-Methoxy-6-all-trans-polyprenyl-1,4-benzoquinol. 2-Polyprenyl-6-methoxyphenol + Oxygen <=> 2-Methoxy-6-all-trans-polyprenyl-1,4-benzoquinol + H2O (R12658, EC 1.14.13.-). Catalysed by 2-octaprenyl-6-methoxyphenol hydroxylase: ubiH (JWZ97_15915).
7) 2-Methoxy-6-all-trans-polyprenyl-1,4-benzoquinol => 5-Methoxy-2-methyl-3-(all-trans-polyprenyl)benzene-1,4-diol. S-Adenosyl-L-methionine + 2-Methoxy-6-all-trans-polyprenyl-1,4-benzoquinol <=> S-Adenosyl-L-homocysteine + 5-Methoxy-2-methyl-3-(all-trans-polyprenyl)benzene-1,4-diol (R09737, EC 2.1.1.201). Catalysed by demethylmenaquinone methyltransferase / 2-methoxy-6-polyprenyl-1,4-benzoquinol methylase: ubiE (JWZ97_14030).
8) 5-Methoxy-2-methyl-3-(all-trans-polyprenyl)benzene-1,4-diol => 3-Demethylubiquinol. Reaction R12067.
9) 3-Demethylubiquinol => Ubiquinol. S-Adenosyl-L-methionine + 3-Demethylubiquinol <=> S-Adenosyl-L-homocysteine + Ubiquinol (R12657, EC 2.1.1.64). Catalysed by 2-polyprenyl-6-hydroxyphenyl methylase / 3-demethylubiquinone-9 3-methyltransferase: ubiG.

Further reactions
Demethylmenaquinol => Menaquinol. Demethylmenaquinol + S-Adenosyl-L-methionine <=> Menaquinol + S-Adenosyl-L-homocysteine (R09736, EC 2.1.1.163). Catalysed by demethylmenaquinone methyltransferase / 2-methoxy-6-polyprenyl-1,4-benzoquinol methylase: ubiE.
Phylloquinone => Phylloquinol. Phylloquinone + NADH + H+ <=> Phylloquinol + NAD+ (R03816, EC 1.6.5.2). Catalysed by NAD(P)H dehydrogenase (quinone): wrbA (JWZ97_00895).
Menaquinone => Menaquinol. Menaquinone + H+ + NADH <=> Menaquinol + NAD+ (R02964, EC 1.6.5.2). Catalysed by NAD(P)H dehydrogenase (quinone): wrbA.
2-Polyprenyl-6-methoxyphenol + Oxygen <=> 2-Polyprenyl-6-methoxy-1,4-benzoquinone + H2O (R08773, EC 1.14.13.-). Catalysed by 2-octaprenyl-6-methoxyphenol hydroxylase: ubiH.
2-Polyprenyl-6-methoxy-1,4-benzoquinone + S-Adenosyl-L-methionine <=> 2-Polyprenyl-3-methyl-6-methoxy-1,4-benzoquinone + S-Adenosyl-L-homocysteine (R08774). Catalysed by demethylmenaquinone methyltransferase / 2-methoxy-6-polyprenyl-1,4-benzoquinol methylase: ubiE.

The pathway described above: Ubiquinone and other terpenoid-quinone biosynthesis - Methylococcus sp. EFPC2
KEGG pathway meef00130
Class: Metabolism > Metabolism of cofactors and vitamins

Ubiquinone (UQ), also called coenzyme Q, and plastoquinone (PQ) are electron carriers in oxidative phosphorylation and photosynthesis, respectively. The quinoid nucleus of ubiquinone is derived from the shikimate pathway; 4-hydroxybenzoate is directly formed from chorismate in bacteria, while it can be formed from either chorismate or tyrosine in yeast. The following biosynthesis of terpenoid moiety involves reactions of prenylation, decarboxylation, and three hydroxylations alternating with three methylations. The order of these reactions are somewhat different between bacteria and yeast. Phylloquinone (vitamin K1), menaquinone (vitamin K2), and tocopherol (vitamin E) are fat-soluble vitamins. Phylloquinone is a compound present in all photosynthetic plants serving as a cofactor for photosystem I-mediated electron transport. Menaquinone is an obligatory component of the electron-transfer pathway in bacteria.
